Lipopolysaccharide biosynthesis - Lacipirellula limnantheis
KEGG pathway llh00540
Organism: Lacipirellula limnantheis (Prokaryotes > Bacteria > Planctomycetota > Lacipirellula)
The steps and any description are KEGG's general ones. This genome's genes are matched to them by orthology.
Class: Metabolism > Glycan biosynthesis and metabolism

[KDO2-lipid A biosynthesis, Raetz pathway, LpxL-LpxM type (module M00060, partly present)]
(1) UDP-N-acetyl-alpha-D-glucosamine => UDP-3-O-(3-hydroxytetradecanoyl)-N-acetylglucosamine. (3R)-3-Hydroxytetradecanoyl-[acyl-carrier protein] + UDP-N-acetyl-alpha-D-glucosamine <=> Acyl-carrier protein + UDP-3-O-(3-hydroxytetradecanoyl)-N-acetylglucosamine (R04567, EC 2.3.1.129). Catalysed by UDP-N-acetylglucosamine acyltransferase: lpxA_1 (I41_07740), lpxA_2 (I41_12800), lpxA_3 (I41_18530).
(2) UDP-3-O-(3-hydroxytetradecanoyl)-N-acetylglucosamine => UDP-3-O-(3-hydroxytetradecanoyl)-D-glucosamine. UDP-3-O-(3-hydroxytetradecanoyl)-N-acetylglucosamine + H2O <=> UDP-3-O-(3-hydroxytetradecanoyl)-D-glucosamine + Acetate (R04587, EC 3.5.1.108). Catalysed by UDP-3-O-[3-hydroxymyristoyl] N-acetylglucosamine deacetylase: lpxC (I41_18520).
(3) UDP-3-O-(3-hydroxytetradecanoyl)-D-glucosamine => UDP-2,3-bis(3-hydroxytetradecanoyl)glucosamine. UDP-3-O-(3-hydroxytetradecanoyl)-D-glucosamine + (3R)-3-Hydroxytetradecanoyl-[acyl-carrier protein] <=> UDP-2,3-bis(3-hydroxytetradecanoyl)glucosamine + Acyl-carrier protein (R04550, EC 2.3.1.191). Catalysed by UDP-3-O-[3-hydroxymyristoyl] glucosamine N-acyltransferase: lpxD (I41_11940).
(4) UDP-2,3-bis(3-hydroxytetradecanoyl)glucosamine => Lipid X. UDP-2,3-bis(3-hydroxytetradecanoyl)glucosamine + H2O <=> UMP + Lipid X (R04549, EC 3.6.1.54). Catalysed by UDP-2,3-diacylglucosamine hydrolase: I41_11950.
(5) UDP-2,3-bis(3-hydroxytetradecanoyl)glucosamine + Lipid X => Lipid A disaccharide. UDP-2,3-bis(3-hydroxytetradecanoyl)glucosamine + Lipid X <=> UDP + Lipid A disaccharide (R04606, EC 2.4.1.182). Catalysed by lipid-A-disaccharide synthase: I41_45620.
(6) Lipid A disaccharide => 2,3,2'3'-Tetrakis(3-hydroxytetradecanoyl)-D-glucosaminyl-1,6-beta-D-glucosamine 1,4'-bisphosphate. ATP + Lipid A disaccharide <=> ADP + 2,3,2'3'-Tetrakis(3-hydroxytetradecanoyl)-D-glucosaminyl-1,6-beta-D-glucosamine 1,4'-bisphosphate (R04657, EC 2.7.1.130). Catalysed by tetraacyldisaccharide 4'-kinase: lpxK (I41_46450).
(7) 2,3,2'3'-Tetrakis(3-hydroxytetradecanoyl)-D-glucosaminyl-1,6-beta-D-glucosamine 1,4'-bisphosphate => 3-Deoxy-D-manno-octulosonyl-lipid IV(A). 2,3,2'3'-Tetrakis(3-hydroxytetradecanoyl)-D-glucosaminyl-1,6-beta-D-glucosamine 1,4'-bisphosphate + CMP-3-deoxy-D-manno-octulosonate <=> 3-Deoxy-D-manno-octulosonyl-lipid IV(A) + CMP (R04658, EC 2.4.99.12). Catalysed by 3-deoxy-D-manno-octulosonic-acid transferase: waaA (I41_40710).
(8) 3-Deoxy-D-manno-octulosonyl-lipid IV(A) => KDO2-lipid IVA. 3-Deoxy-D-manno-octulosonyl-lipid IV(A) + CMP-3-deoxy-D-manno-octulosonate <=> KDO2-lipid IVA + CMP (R05074, EC 2.4.99.13). Catalysed by 3-deoxy-D-manno-octulosonic-acid transferase: waaA.
(9) KDO2-lipid IVA => Lauroyl-KDO2-lipid IV(A). Dodecanoyl-[acyl-carrier protein] + KDO2-lipid IVA <=> Lauroyl-KDO2-lipid IV(A) + Acyl-carrier protein (R05146, EC 2.3.1.241). Catalysed by Kdo2-lipid IVA lauroyltransferase/acyltransferase: I41_20070.
(10) Lauroyl-KDO2-lipid IV(A) => KDO2-lipid A. Reaction R05075. No gene is listed for this step.

[Further reactions]
  Octadecanoyl-[acyl-carrier protein] + H. pylori KDO2-lipid IVA <=> Stearoyl-KDO2-lipid IVA + Acyl-carrier protein (R12193, EC 2.3.1.-). Catalysed by Kdo2-lipid IVA lauroyltransferase/acyltransferase: I41_20070.
  3-Deoxy-D-manno-octulosonyl-lipid IV(A) + CMP-3-deoxy-D-manno-octulosonate <=> Di[3-deoxy-D-manno-octulosonyl]-lipid IV(A) + CMP (R06285, EC 2.4.99.13). Catalysed by 3-deoxy-D-manno-octulosonic-acid transferase: waaA.

[Other genes on the map]
  rfaC (I41_11080): Lipopolysaccharide heptosyltransferase 1 [K02841; EC 2.4.99.23]
  rfaF (I41_50290): ADP-heptose--LPS heptosyltransferase 2 [K02843; EC 2.4.99.24]
